# Monobactam biosynthesis - Pluralibacter gergoviae
KEGG pathway pge00261
Organism: Pluralibacter gergoviae (Prokaryotes > Bacteria > Enterobacteria > Pluralibacter)
Derived from the reference map by orthology, which does not show that the pathway is active here.
Class: Metabolism > Biosynthesis of other secondary metabolites

[Reactions]
- L-Aspartate => 4-Phospho-L-aspartate. ATP + L-Aspartate <=> ADP + 4-Phospho-L-aspartate (R00480, EC 2.7.2.4). Catalysed by aspartate kinase: LG71_05385; bifunctional aspartokinase / homoserine dehydrogenase 1: thrA (LG71_24985); bifunctional aspartokinase / homoserine dehydrogenase 2: metL (LG71_04700).
- Sulfate => Adenylyl sulfate. ATP + Sulfate <=> Diphosphate + Adenylyl sulfate (R00529, EC 2.7.7.4). Catalysed by sulfate adenylyltransferase subunit 1: cysN (LG71_09490); sulfate adenylyltransferase subunit 2: LG71_09485.
- Pyruvate + L-Aspartate 4-semialdehyde => (2S,4S)-4-Hydroxy-2,3,4,5-tetrahydrodipicolinate. L-Aspartate 4-semialdehyde + Pyruvate <=> (2S,4S)-4-Hydroxy-2,3,4,5-tetrahydrodipicolinate + H2O (R10147, EC 4.3.3.7). Catalysed by 4-hydroxy-tetrahydrodipicolinate synthase: LG71_00045, LG71_03900, LG71_02125, LG71_11190, LG71_25645.
- (2S,4S)-4-Hydroxy-2,3,4,5-tetrahydrodipicolinate => 2,3,4,5-Tetrahydrodipicolinate. 2,3,4,5-Tetrahydrodipicolinate + NAD+ + H2O <=> (2S,4S)-4-Hydroxy-2,3,4,5-tetrahydrodipicolinate + NADH + H+ (R04198, EC 1.17.1.8). Catalysed by 4-hydroxy-tetrahydrodipicolinate reductase: LG71_24855.
- (2S,4S)-4-Hydroxy-2,3,4,5-tetrahydrodipicolinate => 2,3,4,5-Tetrahydrodipicolinate. 2,3,4,5-Tetrahydrodipicolinate + NADP+ + H2O <=> (2S,4S)-4-Hydroxy-2,3,4,5-tetrahydrodipicolinate + NADPH + H+ (R04199, EC 1.17.1.8). Catalysed by 4-hydroxy-tetrahydrodipicolinate reductase: LG71_24855.

[Other genes on the map]
- LG71_01565: aspartate-semialdehyde dehydrogenase [K00133; EC 1.2.1.11]
